L-proline biosynthesis in Kosakonia oryzendophytica

Class: Amino-acid biosynthesis. Proteins placed by automatic annotation (unreviewed entries).

Sub-pathway: L-glutamate 5-semialdehyde from L-glutamate
Step 1 of 2: glutamate 5-kinase (EC 2.7.2.11). Genes: proB (GA0061071_103321, A0A1C4ATV2)
  L-glutamate + ATP = L-glutamyl 5-phosphate + ADP [RHEA:14877]
Step 2 of 2: glutamate-5-semialdehyde dehydrogenase (EC 1.2.1.41). Genes: proA (GA0061071_103320, A0A1C4ATT7)
  L-glutamate 5-semialdehyde + phosphate + NADP(+) = L-glutamyl 5-phosphate + NADPH + H(+) [RHEA:19541]

Sub-pathway: L-proline from L-glutamate 5-semialdehyde
Step 1 of 1: pyrroline-5-carboxylate reductase (EC 1.5.1.2). Genes: proC (GA0061071_103264, A0A1C4AQT8)
  L-proline + NADP(+) = (S)-1-pyrroline-5-carboxylate + NADPH + 2 H(+) [RHEA:14109]
  L-proline + NAD(+) = (S)-1-pyrroline-5-carboxylate + NADH + 2 H(+) [RHEA:14105]
